Organism: Pan troglodytes

Receptors in cell-cell communication lists:
1. CHRM3 (Muscarinic acetylcholine receptor M3): listed by ConnectomeDB2025; inferred from the human pair; PMID 11665980
2. IGF2R: listed by ConnectomeDB2025; inferred from the human pair; PMID 11081635

Ligand: GZMB